# Lysosome - Chitinophaga caeni
KEGG pathway cbae04142
Organism: Chitinophaga caeni (Prokaryotes > Bacteria > Bacteroidota > Chitinophaga)
Genes are placed on KEGG's reference pathway by orthology. The organism may not use every step.
Class: Cellular Processes > Transport and catabolism

Lysosomes are membrane-delimited organelles in animal cells serving as the cell's main digestive compartment to which all sorts of macromolecules are delivered for degradation. They contain more than 40 hydrolases in an acidic environment (pH of about 5). After synthesis in the ER, lysosomal enzymes are decorated with mannose-6-phosphate residues, which are recognized by mannose-6-phosphate receptors in the trans-Golgi network. They are packaged into clathrin-coated vesicles and are transported to late endosomes. Substances for digestion are acquired by the lysosomes via a series of processes including endocytosis, phagocytosis, and autophagy.

Genes:
* COR50_02560: glucosylceramidase [K01201; EC 3.2.1.45]
* COR50_02565: glycosyl hydrolase [K01201; EC 3.2.1.45]
* COR50_18005: glucosylceramidase [K01201; EC 3.2.1.45]
* COR50_06840: alpha-N-acetylglucosaminidase [K01205; EC 3.2.1.50]
* COR50_00890: alpha-L-fucosidase [K01206; EC 3.2.1.51]
* COR50_01355: alpha-L-fucosidase [K01206; EC 3.2.1.51]
* COR50_08450: carbohydrate-binding protein [K01206; EC 3.2.1.51]
* COR50_10925: alpha-L-fucosidase [K01206; EC 3.2.1.51]
* COR50_19200: alpha-L-fucosidase [K01206; EC 3.2.1.51]
* COR50_21510: alpha-L-fucosidase [K01206; EC 3.2.1.51]
* COR50_00995: beta-N-acetylhexosaminidase [K12373; EC 3.2.1.52]
* COR50_10920: beta-N-acetylhexosaminidase [K12373; EC 3.2.1.52]
* COR50_11580: beta-hexosaminidase [K12373; EC 3.2.1.52]
* COR50_20390: beta-hexosaminidase [K12373; EC 3.2.1.52]
* COR50_21560: beta-N-acetylhexosaminidase [K12373; EC 3.2.1.52]
* COR50_01360: glycoside hydrolase [K01192; EC 3.2.1.25]
* COR50_02120: exo-alpha-sialidase [K01186; EC 3.2.1.18]
* COR50_12720: sulfatase [K01134; EC 3.1.6.8]
* COR50_07825: acid phosphatase [K14379; EC 3.1.3.2]
* COR50_21540: glycosylasparaginase [K01444; EC 3.5.1.26]
* COR50_10575: sulfatase [K13444; EC 1.8.3.7]
* COR50_18905: sulfatase [K13444; EC 1.8.3.7]
